D-alanine biosynthesis in Chlorogloeopsis fritschii PCC 6912

Class: Amino-acid biosynthesis. Proteins placed by automatic annotation (unreviewed entries).

Sub-pathway: D-alanine from L-alanine
Step 1 of 1: alanine racemase (EC 5.1.1.1). Genes: PCC6912_51980 (A0A433N0E9)
  L-alanine = D-alanine [RHEA:20249]
